Organism: Blastomonas natatoria. Proteins placed by automatic annotation (unreviewed entries).

Sub-pathway: 7,8-dihydroneopterin triphosphate from GTP
Step 1 of 1: GTP cyclohydrolase I (EC 3.5.4.16). Genes: folE (C7451_106196, A0A2V3V510)
  GTP + H2O = 7,8-dihydroneopterin 3'-triphosphate + formate + H(+) [RHEA:17473]

Pathway: 7,8-dihydroneopterin triphosphate biosynthesis (cofactor biosynthesis) in Blastomonas natatoria.
